Pathway: DNA replication - Planococcus halocryophilus
KEGG pathway phc03030
Organism: Planococcus halocryophilus (Prokaryotes > Bacteria > Bacilli > Planococcus)
Genes are placed on KEGG's reference pathway by orthology. The organism may not use every step.
Class: Genetic Information Processing > Replication and repair

A complex network of interacting proteins and enzymes is required for DNA replication. Generally, DNA replication follows a multistep enzymatic pathway. At the DNA replication fork, a DNA helicase (DnaB or MCM complex) precedes the DNA synthetic machinery and unwinds the duplex parental DNA in cooperation with the SSB or RPA. On the leading strand, replication occurs continuously in a 5 to 3 direction, whereas on the lagging strand, DNA replication occurs discontinuously by synthesis and joining of short Okazaki fragments. In prokaryotes, the leading strand replication apparatus consists of a DNA polymerase (pol III core), a sliding clamp (beta), and a clamp loader (gamma delta complex). The DNA primase (DnaG) is needed to form RNA primers. Normally, during replication of the lagging-strand DNA template, an RNA primer is removed either by an RNase H or by the 5 to 3 exonuclease activity of DNA pol I, and the DNA ligase joins the Okazaki fragments. In eukaryotes, three DNA polymerases (alpha, delta, and epsilon) have been identified. DNA primase forms a permanent complex with DNA polymerase alpha. PCNA and RFC function as a clamp and a clamp loader. FEN 1 and RNase H1 remove the RNA from the Okazaki fragments and DNA ligase I joins the DNA.

Genes
- BBI08_07995: DNA polymerase III subunit epsilon [K02342; EC 2.7.7.7]
- BBI08_02230: DNA polymerase III subunit alpha [K02337; EC 2.7.7.7]
- polC (BBI08_06665): PolC-type DNA polymerase III [K03763; EC 2.7.7.7]
- BBI08_12610: DNA polymerase III subunit gamma/tau [K02343; EC 2.7.7.7]
- BBI08_12665: DNA polymerase III subunit delta' [K02341; EC 2.7.7.7]
- BBI08_03020: DNA polymerase III subunit delta [K02340; EC 2.7.7.7]
- BBI08_12505: DNA polymerase III subunit beta [K02338; EC 2.7.7.7]
- BBI08_12385: replicative DNA helicase [K02314; EC 5.6.2.3]
- BBI08_03145: DNA primase [K02316; EC 2.7.7.101]
- BBI08_09155: hypothetical protein [K03111]
- BBI08_12410: single-stranded DNA-binding protein [K03111]
- rnhA (BBI08_05005): ribonuclease HI [K03469; EC 3.1.26.4]
- BBI08_16560: hypothetical protein [K03469; EC 3.1.26.4]
- BBI08_06765: ribonuclease HII [K03470; EC 3.1.26.4]
- BBI08_02440: ribonuclease HIII [K03471; EC 3.1.26.4]
- BBI08_02310: DNA polymerase I [K02335; EC 2.7.7.7]
- ligA (BBI08_00145): DNA ligase (NAD(+)) LigA [K01972; EC 6.5.1.2]
